Betaine biosynthesis via choline pathway in Pseudomonas alkylphenolica

Class: Amine and polyamine biosynthesis. Proteins placed by automatic annotation (unreviewed entries).

Sub-pathway: betaine aldehyde from choline (cytochrome c reductase route)
Step 1 of 1: choline dehydrogenase (EC 1.1.99.1). Genes: betA (GPJ81_15295, A0A6I6HHP5)
  choline + A = betaine aldehyde + AH2 [RHEA:17433]

Sub-pathway: betaine from betaine aldehyde
Step 1 of 1: betaine-aldehyde dehydrogenase (EC 1.2.1.8); choline dehydrogenase (EC 1.1.99.1). Genes: betA (GPJ81_24465, A0A6I6HF91)
  betaine aldehyde + NAD(+) + H2O = glycine betaine + NADH + 2 H(+) [RHEA:15305]
  choline + A = betaine aldehyde + AH2 [RHEA:17433]
Step 1 of 1: betaine-aldehyde dehydrogenase (EC 1.2.1.8). Genes: betB (GPJ81_24460, A0A6I6HBY6)
  betaine aldehyde + NAD(+) + H2O = glycine betaine + NADH + 2 H(+) [RHEA:15305]
  betaine aldehyde + NADP(+) + H2O = glycine betaine + NADPH + 2 H(+) [RHEA:30067]

Not placed at a step:
Other members. Genes: betI (GPJ81_24455, A0A6I6GYV1)
